Glutathione biosynthesis in Pararhodobacter oceanensis

Class: Sulfur metabolism. Proteins placed by automatic annotation (unreviewed entries).

Sub-pathway: glutathione from L-cysteine and L-glutamate
Step 2 of 2: glutathione synthase (EC 6.3.2.3). Genes: gshB (DDE20_09300, A0A2T8HUV1)
  gamma-L-glutamyl-L-cysteine + glycine + ATP = glutathione + ADP + phosphate + H(+) [RHEA:13557]
